L-methionine biosynthesis via de novo pathway in Legionella wadsworthii

Class: Amino-acid biosynthesis. Proteins placed by automatic annotation (unreviewed entries).

Sub-pathway: L-homoserine from L-aspartate
Step 2 of 3: aspartate-semialdehyde dehydrogenase (EC 1.2.1.11). Genes: asd (NCTC11532_00580, A0A378LRG5)
  L-aspartate 4-semialdehyde + phosphate + NADP(+) = 4-phospho-L-aspartate + NADPH + H(+) [RHEA:24284]

Not placed at a step:
Other members. Genes: lysAC_2 (NCTC11532_01152, A0A378LPS5)
